EMBL GEMs Acinetobacter schindleri ACE: Aromatic Compound degradation
Organism: Acinetobacter schindleri ACE
4 reactions and 1 gene.
The model file names no subsystems; reactions are grouped by the subsystem or pathway that their identifiers have in BiGG, VMH, KEGG or MetaCyc, so a group may be only a fragment of its pathway.

1. Benzoylsuccinyl-CoA thiolase
   CoA + 4 H+ + O-Succinylbenzoyl-CoA <=> Succinyl-CoA + Benzoyl-CoA  (cytosol)

2. Succinyl:benzoate CoA transferase
   4 H+ + Succinyl-CoA + Benzoate <=> Succinate + Benzoyl-CoA  (cytosol)

3. Benzaldehyde dehydrogenase, EC 1.2.1.29
   H2O + NAD+ + Benzaldehyde => 2 H+ + NADH + Benzoate  (cytosol)
   Genes: WP_076754801.1

4. VNDH 2, EC 1.2.1.64
   H2O + NAD+ + 4-Hydroxybenzaldehyde => 4-Hydroxybenzoate + 2 H+ + NADH  (cytosol)
   Genes: WP_076754801.1